1,2-propanediol degradation in Thermobacillus composti KWC4

Class: Polyol metabolism. Proteins placed by automatic annotation (unreviewed entries).

Member: phosphate propanoyltransferase (EC 2.3.1.222). Genes: Theco_2018 (L0EG58)
  propanoyl-CoA + phosphate = propanoyl phosphate + CoA [RHEA:28046]
